Pathway: Glutathione metabolism - Vagococcus fluvialis
KEGG pathway vfv00480
Organism: Vagococcus fluvialis (Prokaryotes > Bacteria > Bacilli > Vagococcus)
Derived from the reference map by orthology, which does not show that the pathway is active here.
Class: Metabolism > Metabolism of other amino acids

Reactions:
L-Glutamate => gamma-L-Glutamyl-L-cysteine. ATP + L-Glutamate + L-Cysteine <=> ADP + Orthophosphate + gamma-L-Glutamyl-L-cysteine (R00894, EC 6.3.2.2). Catalysed by glutamate---cysteine ligase / glutathione synthase: gshAB (K5K99_01060).
gamma-L-Glutamyl-L-cysteine => Glutathione. ATP + gamma-L-Glutamyl-L-cysteine + Glycine <=> ADP + Orthophosphate + Glutathione (R00497, EC 6.3.2.3). Catalysed by glutamate---cysteine ligase / glutathione synthase: gshAB.
NADPH + Glutathione disulfide => NADP+ + Glutathione. 2 Glutathione + NADP+ <=> Glutathione disulfide + NADPH + H+ (R00115, EC 1.8.1.7). Catalysed by glutathione reductase (NADPH): gor (K5K99_03390).
Glutathione => Glutathione disulfide. Hydrogen peroxide + 2 Glutathione <=> Glutathione disulfide + 2 H2O (R00274, EC 1.11.1.9). Catalysed by glutathione peroxidase: K5K99_11310.
NADP+ => NADPH. 6-Phospho-D-gluconate + NADP+ <=> D-Ribulose 5-phosphate + CO2 + NADPH + H+ (R01528, EC 1.1.1.44). Catalysed by 6-phosphogluconate dehydrogenase: gnd (K5K99_04095), gndA (K5K99_10675).
NADP+ => NADPH. beta-D-Glucose 6-phosphate + NADP+ <=> D-Glucono-1,5-lactone 6-phosphate + NADPH + H+ (R02736, EC 1.1.1.363, 1.1.1.49). Catalysed by glucose-6-phosphate 1-dehydrogenase: zwf (K5K99_13890).
